L-arginine biosynthesis in Mucilaginibacter limnophilus

Class: Amino-acid biosynthesis. Proteins placed by automatic annotation (unreviewed entries).

Sub-pathway: N(2)-acetyl-L-ornithine from L-glutamate
Step 2 of 4: acetylglutamate kinase (EC 2.7.2.8). Genes: argB (EOD41_09420, A0A437MT60)
  N-acetyl-L-glutamate + ATP = N-acetyl-L-glutamyl 5-phosphate + ADP [RHEA:14629]
Step 3 of 4: N-acetyl-gamma-glutamyl-phosphate reductase (EC 1.2.1.38). Genes: argC (EOD41_09450, A0A437MT86)
  N-acetyl-L-glutamate 5-semialdehyde + phosphate + NADP(+) = N-acetyl-L-glutamyl 5-phosphate + NADPH + H(+) [RHEA:21588]

Sub-pathway: carbamoyl phosphate from bicarbonate
Step 1 of 1: carbamoyl-phosphate synthase (glutamine-hydrolyzing) (EC 6.3.5.5). Genes: carA (EOD41_14525, A0A437MRA8)
  hydrogencarbonate + L-glutamine + 2 ATP + H2O = carbamoyl phosphate + L-glutamate + 2 ADP + phosphate + 2 H(+) [RHEA:18633]
  L-glutamine + H2O = L-glutamate + NH4(+) [RHEA:15889]

Sub-pathway: L-arginine from L-ornithine and carbamoyl phosphate
Step 3 of 3: argininosuccinate lyase (EC 4.3.2.1). Genes: argH (EOD41_19735, A0A437MG28)
  2-(N(omega)-L-arginino)succinate = fumarate + L-arginine [RHEA:24020]

Not placed at a step:
Member: N-succinylornithine carbamoyltransferase (EC 2.1.3.11). Genes: argF' (EOD41_09440, A0A437MTC7)
  N(2)-succinyl-L-ornithine + carbamoyl phosphate = N(2)-succinyl-L-citrulline + phosphate + H(+) [RHEA:25884]
Other members. Genes: argG (EOD41_09460, A0A3S2V1N5)
